Organism: Neoroseomonas alkaliterrae. Proteins placed by automatic annotation (unreviewed entries).

Member: anhydro-N-acetylmuramic acid kinase (EC 2.7.1.170). Genes: anmK (FHS88_002173, A0A840Y0W9)
  1,6-anhydro-N-acetyl-beta-muramate + ATP + H2O = N-acetyl-D-muramate 6-phosphate + ADP + H(+) [RHEA:24952]

Pathway: peptidoglycan recycling (cell wall biogenesis) in Neoroseomonas alkaliterrae.
